3,4-dihydroxybenzoate biosynthesis in Buttiauxella agrestis ATCC 33320

Class: Aromatic compound metabolism. Proteins placed by automatic annotation (unreviewed entries).

Sub-pathway: 3,4-dihydroxybenzoate from 3-dehydroquinate
Step 2 of 2: 3-dehydroshikimate dehydratase (EC 4.2.1.118). Genes: GBAG_0251 (A0A085GLX6)
  3-dehydroshikimate = 3,4-dihydroxybenzoate + H2O [RHEA:24848]
